Organism: Tessaracoccus antarcticus. Proteins placed by automatic annotation (unreviewed entries).

Member: coproporphyrin ferrochelatase (EC 4.99.1.9). Genes: cpfC (EAX62_08820, A0A3M0G4Q0)
  Fe-coproporphyrin III + 2 H(+) = coproporphyrin III + Fe(2+) [RHEA:49572]

Pathway: protoheme biosynthesis (porphyrin-containing compound metabolism) in Tessaracoccus antarcticus.
